Protein homeostasis > ubiquitin-proteasome system > membrane-associated protein degradation > ER-associated protein degradation (ERAD) > substrate extraction > substrate-to-CDC48 bridging factor (PUX1)
Cardamine hirsuta, MapMan bin assignment (PLAZA 5.0)

Identifier: 19.2.4.2.2.1
Parent bin: Protein homeostasis > ubiquitin-proteasome system > membrane-associated protein degradation > ER-associated protein degradation (ERAD) > substrate extraction

Genes assigned to this bin (1):
- CARHR148590
